L-serine biosynthesis in Grimontia hollisae CIP 101886

Class: Amino-acid biosynthesis. Proteins placed by automatic annotation (unreviewed entries).

Sub-pathway: L-serine from 3-phospho-D-glycerate
Step 1 of 3: phosphoglycerate dehydrogenase (EC 1.1.1.95); 2-oxoglutarate reductase (EC 1.1.1.399). Genes: VHA_000667 (D0I4K2)
  (2R)-3-phosphoglycerate + NAD(+) = 3-phosphooxypyruvate + NADH + H(+) [RHEA:12641]
  (R)-2-hydroxyglutarate + NAD(+) = 2-oxoglutarate + NADH + H(+) [RHEA:49612]
Step 2 of 3: phosphoserine transaminase (EC 2.6.1.52). Genes: serC (VHA_001442, D0I6S3)
  O-phospho-L-serine + 2-oxoglutarate = 3-phosphooxypyruvate + L-glutamate [RHEA:14329]
  4-(phosphooxy)-L-threonine + 2-oxoglutarate = (R)-3-hydroxy-2-oxo-4-phosphooxybutanoate + L-glutamate [RHEA:16573]
Step 3 of 3: phosphoserine phosphatase (EC 3.1.3.3). Genes: VHA_001838 (D0I7W4)
  O-phospho-D-serine + H2O = D-serine + phosphate [RHEA:24873]
  O-phospho-L-serine + H2O = L-serine + phosphate [RHEA:21208]
